Acetyl-CoA biosynthesis in Mycobacterium asiaticum

Class: Metabolic intermediate biosynthesis. Proteins placed by automatic annotation (unreviewed entries).

Sub-pathway: acetyl-CoA from acetate
Step 1 of 2: acetate kinase (EC 2.7.2.1). Genes: ackA (A5636_22340, A0A1A3NBF2)
  acetate + ATP = acetyl phosphate + ADP [RHEA:11352]
Step 2 of 2: phosphate acetyltransferase (EC 2.3.1.8). Genes: A5636_22335 (A0A1A3N7D7)
  acetyl-CoA + phosphate = acetyl phosphate + CoA [RHEA:19521]
